Lelliottia_amnigena_S10_bc10_testmultiplegenomes (TheMEMOLab/SalmonMicrobialGenomeAtlas_SMGA): Aminosugar metabolism
Organism: Lelliottia amnigena
16 reactions and 21 genes.

1. N-Acetylneuraminate lyase (ACNML), EC 4.1.3.3
   N-acetylneuraminate -> N-acetyl-D-mannosamine + Pyruvate  (cytosol)
   Genes: Lelliottia_amnigena_S10_bc10__testmultiplegenomes.RAST.CDS.2229

2. N-Acetyl-D-Mannosamine Kinase (AMANK), EC 2.7.1.60
   N-acetyl-D-mannosamine + ATP -> N-acetyl-D-mannosamine 6-phosphate(2-) + ADP + H+  (cytosol)
   Genes: Lelliottia_amnigena_S10_bc10__testmultiplegenomes.RAST.CDS.2227

3. N-acetylmannosamine 6-phosphate epimerase (AMANAPEr), EC 5.1.3.9
   N-acetyl-D-mannosamine 6-phosphate(2-) <-> N-acetyl-D-glucosamine 6-phosphate(2-)  (cytosol)
   Genes: Lelliottia_amnigena_S10_bc10__testmultiplegenomes.RAST.CDS.1721

4. N-Acetylglucosamine-6-Phosphate Deacetylase (AGDC), EC 3.5.1.25
   N-acetyl-D-glucosamine 6-phosphate(2-) + H2O -> Acetate + D-Glucosamine 6-phosphate  (cytosol)
   Genes: Lelliottia_amnigena_S10_bc10__testmultiplegenomes.RAST.CDS.4220

5. Glucosamine-6-Phosphate Deaminase (G6PDA), EC 3.5.99.6
   D-Glucosamine 6-phosphate + H2O -> D-Fructose 6-phosphate + Ammonium  (cytosol)
   Genes: Lelliottia_amnigena_S10_bc10__testmultiplegenomes.RAST.CDS.4221

6. Glutamine-Fructose-6-Phosphate Transaminase (GF6PTA), EC 2.6.1.16
   D-Fructose 6-phosphate + L-glutamine -> D-Glucosamine 6-phosphate + L-glutamate  (cytosol)
   Genes: Lelliottia_amnigena_S10_bc10__testmultiplegenomes.RAST.CDS.2829

7. UDP-N-acetyl-D-glucosamine 2-epimerase (Hydrolysis) (UAG2EMA), EC 3.2.1.183, 5.1.3.14, 5.1.3.7
   H2O + UDP-N-acetyl-alpha-D-glucosamine(2-) <-> N-acetyl-D-mannosamine + H+ + UDP  (cytosol)
   Genes: Lelliottia_amnigena_S10_bc10__testmultiplegenomes.RAST.CDS.2640 or Lelliottia_amnigena_S10_bc10__testmultiplegenomes.RAST.CDS.2641

8. N-acetylgalactosamine-6-phosphate amidohydrolase (AGDC2)
   N-Acetyl-D-galactosamine 6-phosphate + H2O -> Acetate + D-galactosamine-6-phosphate  (cytosol)
   Genes: Lelliottia_amnigena_S10_bc10__testmultiplegenomes.RAST.CDS.4220

9. Galactosamine-6-phosphate deaminase (GALAM6PDA)
   D-galactosamine-6-phosphate + H2O -> Ammonium + D-Tagatose 6-phosphate  (cytosol)
   Genes: Lelliottia_amnigena_S10_bc10__testmultiplegenomes.RAST.CDS.2144

10. Hexosaminidase (AHEXASE3), EC 3.2.1.52
   N,N-diacetylchitobiose + H2O <-> 2 N-acetyl-D-glucosamine  (cytosol)
   Genes: Lelliottia_amnigena_S10_bc10__testmultiplegenomes.RAST.CDS.4735 or Lelliottia_amnigena_S10_bc10__testmultiplegenomes.RAST.CDS.3387 or Lelliottia_amnigena_S10_bc10__testmultiplegenomes.RAST.CDS.4736

11. N-Acetylglucosamine Kinase (ACGAMK), EC 2.7.1.59
   N-acetyl-D-glucosamine + ATP -> N-acetyl-D-glucosamine 6-phosphate(2-) + ADP + H+  (cytosol)
   Genes: Lelliottia_amnigena_S10_bc10__testmultiplegenomes.RAST.CDS.4752

12. UDP-N-Acetylglucosamine Diphosphorylase (UAGDP), EC 2.7.7.23
   N-Acetyl-D-glucosamine 1-phosphate + H+ + UTP -> Diphosphate + UDP-N-acetyl-alpha-D-glucosamine(2-)  (cytosol)
   Genes: (Lelliottia_amnigena_S10_bc10__testmultiplegenomes.RAST.CDS.2828 or Lelliottia_amnigena_S10_bc10__testmultiplegenomes.RAST.CDS.2827) and (Lelliottia_amnigena_S10_bc10__testmultiplegenomes.RAST.CDS.2827 or Lelliottia_amnigena_S10_bc10__testmultiplegenomes.RAST.CDS.2828)

13. UDP-N-acetylglucosamine 2-epimerase (UAG2E), EC 5.1.3.14
   UDP-N-acetyl-alpha-D-glucosamine(2-) <-> UDP-N-acetyl-D-mannosamine  (cytosol)
   Genes: Lelliottia_amnigena_S10_bc10__testmultiplegenomes.RAST.CDS.2641 or Lelliottia_amnigena_S10_bc10__testmultiplegenomes.RAST.CDS.2640

14. UDP-N-acetyl-D-mannosamine oxidoreductase (UACMAMO), EC 1.1.1.336
   H2O + 2 NAD+ + UDP-N-acetyl-D-mannosamine -> 3 H+ + 2 NADH + UDP-N-acetyl-D-mannosaminouronate  (cytosol)
   Genes: Lelliottia_amnigena_S10_bc10__testmultiplegenomes.RAST.CDS.2638 or Lelliottia_amnigena_S10_bc10__testmultiplegenomes.RAST.CDS.2637 or Lelliottia_amnigena_S10_bc10__testmultiplegenomes.RAST.CDS.2639

15. UDP-N-acetylglucosamine acyltransferase (UAGAAT), EC 2.3.1.129
   (R)-3-Hydroxytetradecanoyl-[acyl-carrier protein] + UDP-N-acetyl-alpha-D-glucosamine(2-) <-> acyl carrier protein + UDP-3-O-(3-hydroxytetradecanoyl)-N-acetylglucosamine  (cytosol)
   Genes: Lelliottia_amnigena_S10_bc10__testmultiplegenomes.RAST.CDS.3722 or Lelliottia_amnigena_S10_bc10__testmultiplegenomes.RAST.CDS.4718

16. UDP-N-acetylglucosamine 1-carboxyvinyltransferase (EC 2.5.1.7) (UAGCVT_r)
   Phosphoenolpyruvate + UDP-N-acetyl-alpha-D-glucosamine(2-) <-> phosphate + UDP-N-acetyl-3-O-(1-carboxyvinyl)-D-glucosamine  (cytosol)
   Genes: Lelliottia_amnigena_S10_bc10__testmultiplegenomes.RAST.CDS.2187